Carbohydrate-active enzymes of one genome, by CAZy family (locus or protein name [GenBank protein]).
Glycoside Hydrolases (GH) in 36 proteins; GlycosylTransferases (GT) in 36 proteins; Polysaccharide Lyases (PL) in 2 proteins; Carbohydrate Esterases (CE) in 11 proteins; Carbohydrate-Binding Modules (CBM) in 14 proteins

GH1
  CS953_00165 [AYJ88183.1]
  CS953_15935 [AYJ91149.1]
  CS953_00560 [AYJ88259.1]
  CS953_05245 [AYJ89147.1]
  CS953_09735 [AYJ89985.1]
  CS953_00210 [AYJ88191.1]
  CS953_00685 [AYJ88284.1]
GH3
  CS953_18375 [AYJ91601.1]
GH4
  CS953_09650 [AYJ89970.1]
  CS953_12125 [AYJ90435.1]
  CS953_12155 [AYJ90441.1]
  CS953_00855 [AYJ88318.1]
GH5
  CS953_10685 [AYJ90157.1]
GH9+CBM3
  CS953_10700 [AYJ90160.1]
GH10
  CS953_10690 [AYJ90158.1]
GH11
  CS953_06730 [AYJ89423.1]
GH13
  CS953_12480 (TreC) [AYJ90506.1]
GH16
  CS953_16260 [AYJ91209.1]
GH23
  CS953_08130 [AYJ89685.1]
  CS953_06640 [AYJ89407.1]
GH28
  CS953_03315 [AYJ88785.1]
GH30
  CS953_09705 [AYJ89979.1]
GH32
  CS953_01085 [AYJ88363.1]
GH33
  CS953_03355 [AYJ88793.1]
GH38
  CS953_15960 [AYJ91154.1]
GH42
  CS953_00340 [AYJ88216.1]
GH43+CBM6
  CS953_09700 [AYJ89978.1]
GH43+CBM91
  CS953_06710 [AYJ89419.1]
GH48
  CS953_10695 [AYJ90159.1]
GH51
  CS953_13515 [AYJ90701.1]
GH53
  CS953_00345 [AYJ88217.1]
GH73
  CS953_02160 [AYJ88563.1]
GH105
  CS953_12765 [AYJ90559.1]
GH126
  CS953_14730 [AYJ90925.1]
GH171
  CS953_18380 [AYJ91602.1]
GT1
  CS953_02770 [AYJ88680.1]
GT2
  CS953_02275 [AYJ88585.1]
  CS953_02075 [AYJ88546.1]
  CS953_12210 [AYJ90452.1]
  CS953_01170 [AYJ91636.1]
  CS953_02870 [AYJ88700.1]
  CS953_14715 [AYJ90922.1]
  CS953_01320 [AYJ88404.1]
  CS953_12265 [AYJ90463.1]
  CS953_18440 [AYJ91610.1]
  CS953_02485 [AYJ88626.1]
  CS953_02855 [AYJ88697.1]
  CS953_06390 [AYJ89359.1]
  CS953_01125 [AYJ88370.1]
  CS953_16795 [AYJ91305.1]
GT4
  CS953_02850 [AYJ88696.1]
  CS953_02280 [AYJ88586.1]
  CS953_05960 (BshA) [AYJ89282.1]
  CS953_02250 [AYJ88580.1]
  CS953_02860 [AYJ88698.1]
GT26
  CS953_02170 [AYJ88565.1]
GT28
  CS953_06220 [AYJ89328.1]
  CS953_11415 (MurG) [AYJ90300.1]
GT51
  CS953_01445 [AYJ88429.1]
  CS953_07495 [AYJ89562.1]
  CS953_06025 [AYJ89294.1]
  CS953_14255 [AYJ90837.1]
GT119
  CS953_01045 [AYJ88355.1]
  CS953_11420 (SpovE) [AYJ90301.1]
  CS953_14670 (FtsW) [AYJ91748.1]
  CS953_09520 (FtsW) [AYJ89948.1]
  CS953_14675 (RodA) [AYJ90914.1]
GT122
  CS953_02865 [AYJ88699.1]
GTnc
  CS953_01200 [AYJ88383.1]
  CS953_12205 [AYJ90451.1]
  CS953_12215 [AYJ90453.1]
PL1
  CS953_00800 [AYJ88307.1]
PL9
  CS953_00875 [AYJ88322.1]
CE4
  CS953_02805 [AYJ88687.1]
  CS953_10560 [AYJ90133.1]
  CS953_17315 (PdaB) [AYJ91403.1]
  CS953_04315 [AYJ88968.1]
  CS953_04275 [AYJ88963.1]
  CS953_12585 (PdaA) [AYJ90527.1]
CE7
  CS953_15290 [AYJ91032.1]
CE8
  CS953_06825 [AYJ89439.1]
CE9
  CS953_02585 (NagA) [AYJ88646.1]
CE12
  CS953_16680 [AYJ91283.1]
CE14
  CS953_05955 (Bshb1) [AYJ89281.1]
CBM50
  CS953_09150 [AYJ89878.1]
  CS953_03780 [AYJ88873.1]
  CS953_08470 [AYJ89746.1]
  CS953_05640 [AYJ89219.1]
  CS953_05675 [AYJ89226.1]
  CS953_03645 [AYJ88847.1]
  CS953_14550 [AYJ90892.1]
CBM50+CBM50
  CS953_06610 [AYJ89402.1]
  CS953_07185 [AYJ89502.1]
CBM50+CBM50+CBM50+CBM50
  CS953_06520 [AYJ89385.1]
CBM50+CBM50+GH18
  CS953_18295 [AYJ91586.1]

Together, these records describe Bacillus safensis sami.